# Protein homeostasis > ubiquitin-proteasome system > ubiquitin-fold protein deconjugation > RUB deconjugation > deneddylase activities > hydrolase (UCH1/2)

Organism: Actinidia chinensis
Source: MapMan bin assignment (PLAZA 5.0)

Genes assigned to this bin (1):
- Actinidia23142

Identifier: 19.2.3.3.2.1
Parent bin: Protein homeostasis > ubiquitin-proteasome system > ubiquitin-fold protein deconjugation > RUB deconjugation > deneddylase activities
